EMBL GEMs Amycolatopsis nigrescens CSC17Ta 90: Lipids
Organism: Amycolatopsis nigrescens CSC17Ta 90
5 reactions and 4 genes.
The model file names no subsystems; reactions are grouped by the subsystem or pathway that their identifiers have in BiGG, VMH, KEGG or MetaCyc, so a group may be only a fragment of its pathway.

1. Acetyl CoA C acyltransferase  decanoyl CoA, EC 2.3.1.16
   Acetyl-CoA + Decanoyl CoA <-> 3-Oxododecanoyl-CoA + CoA  (cytosol)
   Genes: WP_020670379.1

2. Acetyl CoA C acyltransferase  dodecanoyl CoA
   Acetyl-CoA + Dodecanoyl CoA n C120CoA <-> 3-Oxotetradecanoyl-CoA + CoA  (cytosol)
   Genes: WP_020670379.1

3. Acyl CoA dehydrogenase  2 methylbutnoyl CoA, EC 1.3.99.2
   O2 + 2 2-Methylbutanoyl-CoA -> 2 H2O + 2 Trans-2-Methylbut-2-enoyl-CoA  (cytosol)
   Genes: WP_020670578.1 or WP_020671053.1

4. Acyl CoA dehydrogenase  decanoyl CoA, EC 1.1.1, 1.3.99.3
   NAD+ + Decanoyl CoA <-> Trans-Dec-2-enoyl-CoA + H+ + NADH  (cytosol)
   Genes: WP_020670578.1 or WP_040406793.1

5. Acyl CoA dehydrogenase  dodecanoyl CoA
   NAD+ + Dodecanoyl CoA n C120CoA <-> H+ + NADH + Trans Dodec 2 enoyl CoA  (cytosol)
   Genes: WP_020670578.1 or WP_040406793.1

Genes: WP_020670379.1, WP_020670578.1, WP_020671053.1, WP_040406793.1